# Aryl hydrocarbon receptor (Hypoxia-inducible factor 1-alpha, HIF1A, UniProt Q9XTA5)

Organism: Bos taurus

## Function
Functions as a master transcriptional regulator of the adaptive response to hypoxia. Under hypoxic conditions, activates the transcription of over 40 genes, including erythropoietin, glucose transporters, glycolytic enzymes, vascular endothelial growth factor, HILPDA, and other genes whose protein products increase oxygen delivery or facilitate metabolic adaptation to hypoxia. Plays an essential role in embryonic vascularization, tumor angiogenesis and pathophysiology of ischemic disease. Heterodimerizes with ARNT; heterodimer binds to core DNA sequence 5'-TACGTG-3' within the hypoxia response element (HRE) of target gene promoters (By similarity). Activation requires recruitment of transcriptional coactivators such as CREBBP and EP300. Activity is enhanced by interaction with both, NCOA1 or NCOA2. Interaction with redox regulatory protein APEX seems to activate CTAD and potentiates activation by NCOA1 and CREBBP. Involved in the axonal distribution and transport of mitochondria in neurons during hypoxia (By similarity).

## Reactions it takes part in
Aryl hydrocarbon receptor + Heat shock protein HSP 90-alpha + 2,3,7,8-tetrachlorodibenzo-p-dioxin => AHR-complex-ligand